EMBL GEMs Salinispora arenicola CNS 205: Pyruvate metabolism
Organism: Salinispora arenicola CNS 205
10 reactions and 11 genes.
The model file names no subsystems; reactions are grouped by the subsystem or pathway that their identifiers have in BiGG, VMH, KEGG or MetaCyc, so a group may be only a fragment of its pathway.

1. Acetate kinase (ACKr), EC 2.7.2.15
   Acetate + ATP <-> Acetyl phosphate + ADP  (cytosol)
   Genes: WP_012184102.1

2. Phosphotransacetylase (PTAr), EC 2.3.1.8
   Acetyl-CoA + Phosphate <-> Acetyl phosphate + CoA  (cytosol)
   Genes: WP_018587758.1

3. Acetyl-CoA synthetase (ACS), EC 6.2.1.1
   Acetate + ATP + CoA -> Acetyl-CoA + AMP + Diphosphate  (cytosol)
   Genes: WP_012181107.1 or WP_012184435.1

4. Acetaldehyde dehydrogenase (acetylating) (ACALD), EC 1.2.1.10
   Acetaldehyde + CoA + NAD+ <-> Acetyl-CoA + H+ + NADH  (cytosol)
   Genes: WP_012183931.1 or WP_012184561.1

5. D-Lactaldehyde NAD+ oxidoreductase (glutathione-formylating) (LALDO)
   Reduced glutathione + D-Lactaldehyde + NAD+ <-> H+ + (R)-S-Lactoylglutathione + NADH  (cytosol)
   Genes: WP_012183727.1

6. D-lactate dehydrogenase (LDH_D), EC 1.1.1.28
   D-Lactate + NAD+ <-> H+ + NADH + Pyruvate  (cytosol)
   Genes: FB564_RS16060 [WP_012183297_1]

7. Pyruvate Oxidase (2) (POX2)
   H+ + H2O + 1.5 O2 + Phosphate + Pyruvate -> Acetyl phosphate + CO2 + 2 Hydrogen peroxide  (cytosol)
   Genes: WP_016816817.1

8. Pyruvate decarboxylase (PYRDC), EC 4.1.1.1
   H+ + Pyruvate -> Acetaldehyde + CO2  (cytosol)
   Genes: WP_012182935.1

9. Alcohol dehydrogenase  reverse rxn  acetaldehyde   ethanol (ALCD2ir), EC 1.1.1.71
   Acetaldehyde + H+ + NADH -> Ethanol + NAD+  (cytosol)
   Genes: WP_012182268.1

10. Alcohol dehydrogenase (ethanol) (ALCD2x), EC 1.1.1.71
   Ethanol + NAD+ <-> Acetaldehyde + H+ + NADH  (cytosol)
   Genes: WP_012182268.1 or WP_012182935.1